A KEGG organism pathway
Organism: Artibeus jamaicensis (Jamaican fruit-eating bat) (Eukaryotes > Animals > Mammals > Chiroptera)
Projected from a reference pathway through KEGG orthologs, so not all of it need apply to this organism.

## Genes
- PIKFYVE (119064378): 1-phosphatidylinositol 3-phosphate 5-kinase isoform X4 [K00921; EC 2.7.1.150]
- LIPA (119057717): lysosomal acid lipase/cholesteryl ester hydrolase [K01052; EC 3.1.1.13]
- 119051303: palmitoyl-protein thioesterase 1-like [K01074; EC 3.1.2.22]
- PPT1 (119052255): palmitoyl-protein thioesterase [K01074; EC 3.1.2.22]
- PPT2 (119053734): palmitoyl-protein thioesterase [K01074; EC 3.1.2.22]
- NAGPA (119047992): N-acetylglucosamine-1-phosphodiester alpha-N-acetylglucosaminidase [K01125; EC 3.1.4.45]
- GALNS (119047031): N-acetylgalactosamine-6-sulfatase [K01132; EC 3.1.6.4]
- ARSA (119060538): arylsulfatase A [K01134; EC 3.1.6.8]
- ARSB (119048141): arylsulfatase B [K01135; EC 3.1.6.12]
- IDS (119051673): iduronate 2-sulfatase [K01136; EC 3.1.6.13]
- GNS (119045548): N-acetylglucosamine-6-sulfatase [K01137; EC 3.1.6.14]
- DNASE2 (119049659): deoxyribonuclease II [K01158; EC 3.1.22.1]
- DNASE2B (119062891): deoxyribonuclease II [K01158; EC 3.1.22.1]
- NEU1 (119053722): sialidase-1 [K01186; EC 3.2.1.18]
- GLA (119038495): alpha-galactosidase [K01189; EC 3.2.1.22]
- MANBA (119065769): beta-mannosidase [K01192; EC 3.2.1.25]
- GUSB (119042036): beta-glucuronidase [K01195; EC 3.2.1.31]
- HYAL1 (119036627): hyaluronoglucosaminidase [K01197; EC 3.2.1.35]
- HYAL3 (119036629): hyaluronoglucosaminidase [K01197; EC 3.2.1.35]
- HYAL2 (119036683): hyaluronoglucosaminidase [K01197; EC 3.2.1.35]
- 119041988: hyaluronidase PH-20-like [K01197; EC 3.2.1.35]
- HYAL4 (119065606): hyaluronoglucosaminidase [K01197; EC 3.2.1.35]
- SPAM1 (119065607): hyaluronoglucosaminidase [K01197; EC 3.2.1.35]
- GBA1 (119039806): glucosylceramidase [K01201; EC 3.2.1.45]
- GALC (119037921): galactosylceramidase [K01202; EC 3.2.1.46]
- NAGA (119060491): alpha-N-acetylgalactosaminidase [K01204; EC 3.2.1.49]
- NAGLU (119052121): alpha-N-acetylglucosaminidase [K01205; EC 3.2.1.50]
- FUCA1 (119042273): alpha-L-fucosidase [K01206; EC 3.2.1.51]
- FUCA2 (119049036): alpha-L-fucosidase [K01206; EC 3.2.1.51]
- CTSC (119043585): dipeptidyl peptidase 1 isoform X1 [K01275; EC 3.4.14.1]
- TPP1 (119041209): tripeptidyl-peptidase I [K01279; EC 3.4.14.9]
- 128625794: cathepsin G-like [K01319; EC 3.4.21.20]
- 119039364: cathepsin B-like protease 2 [K01363; EC 3.4.22.1]
- CTSB (119049448): cathepsin B isoform X1 [K01363; EC 3.4.22.1]
- 119040361: cathepsin L [K01365; EC 3.4.22.15]
- 119052097: cathepsin L [K01365; EC 3.4.22.15]
- CTSH (119057245): pro-cathepsin H [K01366; EC 3.4.22.16]
- CTSS (119034681): cathepsin S isoform X1 [K01368; EC 3.4.22.27]
- LGMN (119037886): legumain [K01369; EC 3.4.22.34]
- 119059121: vacuolar-processing enzyme-like [K01369; EC 3.4.22.34]
- CTSK (119034729): cathepsin K [K01371; EC 3.4.22.38]
- CTSF (119041930): cathepsin F isoform X1 [K01373; EC 3.4.22.41]
- CTSO (119034637): cathepsin O [K01374; EC 3.4.22.42]
- CTSD (119057540): cathepsin D [K01379; EC 3.4.23.5]
- 119059015: lysosomal aspartic protease-like [K01379; EC 3.4.23.5]
- CTSE (119056851): cathepsin E [K01382; EC 3.4.23.34]
- AGA (119050318): N4-(beta-N-acetylglucosaminyl)-L-asparaginase [K01444; EC 3.5.1.26]
- SGSH (119058533): N-sulfoglucosamine sulfohydrolase [K01565; EC 3.10.1.1]
- ATP6V1H (119043737): LOW QUALITY PROTEIN: V-type proton ATPase subunit H [K02144]
- 119056047: probable V-type proton ATPase subunit H [K02144]
- ATP6V1A (119043041): V-type proton ATPase catalytic subunit A [K02145; EC 7.1.2.2]
- 119058082: V-type proton ATPase catalytic subunit A [K02145; EC 7.1.2.2]
- 119038351: probable V-type proton ATPase subunit d [K02146]
- ATP6V0D2 (119038890): V-type H+-transporting ATPase subunit d [K02146]
- ATP6V0D1 (119061950): V-type proton ATPase subunit d 1 [K02146]
- ATP6V1B1 (119035776): V-type proton ATPase subunit B, kidney isoform [K02147]
- ATP6V1B2 (119054691): V-type proton ATPase subunit B, brain isoform [K02147]
- ATP6V1C1 (119040388): V-type proton ATPase subunit C 1 [K02148]
- 119053349: V-type proton ATPase subunit C [K02148]
- ATP6V1C2 (119053944): V-type proton ATPase subunit C 2 isoform X1 [K02148]
- ATP6V1D (119034803): LOW QUALITY PROTEIN: V-type proton ATPase subunit D [K02149]
- 119037838: V-type proton ATPase subunit D-like [K02149]
- ATP6V1E1 (119044376): V-type proton ATPase subunit E 1 [K02150]
- 119045594: V-type proton ATPase subunit E-like [K02150]
- 119049378: V-type proton ATPase subunit E 2-like [K02150]
- ATP6V1E2 (119060918): V-type proton ATPase subunit E 2 isoform X1 [K02150]
- ATP6V1F (119065650): V-type proton ATPase subunit F [K02151]
- ATP6V1G1 (119044906): V-type proton ATPase subunit G 1 [K02152]
- ATP6V1G3 (119053398): V-type proton ATPase subunit G 3 isoform X1 [K02152]
- ATP6V1G2 (119053715): V-type proton ATPase subunit G 2 isoform X1 [K02152]
- ATP6V0E2 (119035868): V-type proton ATPase subunit e 2 [K02153]
- ATP6V0E1 (119036206): V-type proton ATPase subunit e 1 [K02153]
- 119039757: V-type proton ATPase subunit a3-like [K02154]
- TCIRG1 (119041918): V-type proton ATPase 116 kDa subunit a3 [K02154]
- ATP6V0A1 (119052127): V-type proton ATPase 116 kDa subunit a1 [K02154]
- ATP6V0A4 (119059563): V-type proton ATPase 116 kDa subunit a [K02154]
- ATP6V0A2 (119060701): V-type proton ATPase 116 kDa subunit a2 [K02154]
- ATP6V0C (119058243): V-type proton ATPase 16 kDa proteolipid subunit [K02155]
- 119061974: V-type proton ATPase 16 kDa proteolipid subunit [K02155]
- ATP6V0B (119052435): V-type proton ATPase 21 kDa proteolipid subunit isoform X1 [K03661]
- ATP6AP1 (119053686): V-type proton ATPase subunit S1 [K03662]
- LAMTOR3 (119054089): ragulator complex protein LAMTOR3 [K04370]
- CLTA (119048756): clathrin light chain A [K04644]
- CLTB (119062939): clathrin light chain B [K04645]
- CLTC (119062569): clathrin heavy chain [K04646]
- MCOLN1 (119045325): mucolipin-1 isoform X2 [K04992]
- MCOLN2 (119062883): mucolipin-2 isoform X3 [K04993]
- MCOLN3 (119062901): mucolipin-3 isoform X1 [K04994]
- CLCN7 (119058180): chloride channel 7 [K05016]
- TLR3 (119036871): toll-like receptor 3 [K05401]
- TLR7 (119058368): toll-like receptor 7 [K05404]
- ABCA2 (119036090): ATP-binding cassette sub-family A member 2 isoform X2 [K05642]
- ABCA5 (119036272): cholesterol transporter ABCA5 [K05648]
- ABCB9 (119060817): ABC-type oligopeptide transporter ABCB9 [K05656]
- PLA2G15 (119061862): lysophospholipase III [K06129; EC 3.1.1.5]
- CD63 (119048531): CD63 antigen [K06497]
- CD68 (119053538): CD68 antigen [K06501]
- LAMP1 (119034601): lysosome-associated membrane glycoprotein 1 isoform X1 [K06528]
- LAMP2 (119054242): lysosome-associated membrane glycoprotein 2 isoform X1 [K06528]
- CD164 (119059403): CD164 antigen [K06546]
- LAMP3 (119056457): lysosomal-associated membrane protein 3 [K06562]
- IGF2R (119034987): insulin-like growth factor 2 receptor [K06564]
- MTOR (119064071): serine/threonine-protein kinase mTOR isoform X1 [K07203; EC 2.7.11.1]
- RPTOR (119058513): regulatory-associated protein of mTOR isoform X1 [K07204]
- RAB7A (119039036): ras-related protein Rab-7a [K07897; EC 3.6.5.2]
- 119058095: ras-related protein Rab7 [K07897; EC 3.6.5.2]
- 119063693: ras-related protein Rab7-like [K07897; EC 3.6.5.2]
- ARL8B (119036620): ADP-ribosylation factor-like protein 8B [K07955]
- ARL8A (119060783): ADP-ribosylation factor-like protein 8A isoform X1 [K07955]
- SLC2A6 (119036145): solute carrier family 2, facilitated glucose transporter member 6 [K08144]
- GNPTAB (119060473): UDP-N-acetylglucosamine-lysosomal-enzyme [K08239; EC 2.7.8.17]
- MLST8 (119058195): target of rapamycin complex subunit LST8 [K08266]
- BLOC1S4 (119035600): biogenesis of lysosome-related organelles complex 1 subunit 4 [K08366]
- STX17 (119045939): syntaxin-17 isoform X1 [K08491]
- SNAP29 (119038900): synaptosomal-associated protein 29 [K08509]
- VAMP8 (119059891): vesicle-associated membrane protein 8 [K08512]
- 119038839: vesicle-associated membrane protein 7 [K08515]
- VAMP7 (119055512): vesicle-associated membrane protein 7 [K08515]
- NAPSA (119052009): napsin-A [K08565; EC 3.4.23.-]
- CTSZ (119055312): cathepsin Z [K08568; EC 3.4.18.1]
- CTSW (119041920): cathepsin W [K08569; EC 3.4.22.-]
- TFE3 (119059664): transcription factor E3 [K09105]
- MITF (119045197): microphthalmia-associated transcription factor isoform X1 [K09455]
- GNPTG (119058193): N-acetylglucosamine-1-phosphate transferase, gamma subunit [K10087]
- M6PR (119065673): cation-dependent mannose-6-phosphate receptor [K10089]
- 119036673: toll-like receptor 9 isoform X1 [K10161]
- TLR8 (119058330): toll-like receptor 8 [K10170]
- HGSNAT (119060883): heparan-alpha-glucosaminide N-acetyltransferase [K10532; EC 2.3.1.78]
- TELO2 (119058162): telomere length regulation protein TEL2 homolog [K11137]
- AP2A1 (119045991): AP-2 complex subunit alpha [K11824]
- AP2A2 (119062191): AP-2 complex subunit alpha [K11824]
- AP2B1 (119065271): AP-2 complex subunit beta-1 [K11825]
- AP2M1 (119056422): AP-2 complex subunit mu-1 [K11826]
- AP2S1 (119056635): AP-2 complex subunit sigma-1 [K11827]
- SLC17A5 (119050855): sialin [K12301]
- ENTPD4 (119054679): ectonucleoside triphosphate diphosphohydrolase 4 isoform X1 [K12305; EC 3.6.1.6]
- MFSD8 (119037601): major facilitator superfamily domain-containing protein 8 isoform X1 [K12307]
- GLB1 (119051499): beta-galactosidase [K12309; EC 3.2.1.23]
- CTBS (119062892): di-N-acetylchitobiase [K12310; EC 3.2.1.-]
- MAN2B1 (119049641): lysosomal alpha-mannosidase [K12311; EC 3.2.1.24]
- GAA (119058623): lysosomal alpha-glucosidase [K12316; EC 3.2.1.20]
- SLC11A1 (119039522): natural resistance-associated macrophage protein 1 isoform X1 [K12347]
- ASAH1 (119036836): acid ceramidase [K12348; EC 3.5.1.23]
- SMPD1 (119041337): sphingomyelin phosphodiesterase [K12350; EC 3.1.4.12]
- CLN6 (119057098): ceroid-lipofuscinosis neuronal protein 6 [K12359]
- CLN8 (119037361): ceroid-lipofuscinosis neuronal protein 8 [K12360]
- HEXA (119043304): beta-hexosaminidase subunit alpha [K12373; EC 3.2.1.52]
- HEXB (128626962): hexosaminidase [K12373; EC 3.2.1.52]
- PSAPL1 (119035461): saposin [K12382]
- PSAP (119038095): saposin [K12382]
- GM2A (119057961): ganglioside GM2 activator [K12383]
- SCARB2 (119052798): lysosome membrane protein 2 [K12384]
- NPC1 (119040988): NPC intracellular cholesterol transporter 1 isoform X1 [K12385]
- CTNS (119040175): cystinosin [K12386]
- LAPTM4B (119038559): lysosomal-associated transmembrane protein [K12387]
- LAPTM5 (119052293): lysosomal-associated transmembrane protein [K12387]
- LAPTM4A (119053967): lysosomal-associated transmembrane protein [K12387]
- SORT1 (119054491): sortilin [K12388]
- CLN3 (119040948): battenin [K12389]
- CLN5 (119047864): ceroid-lipofuscinosis neuronal protein 5 [K12390]
- AP1G2 (119037219): AP-1 complex subunit gamma-1 [K12391]
- AP1G1 (119063063): AP-1 complex subunit gamma-1 [K12391]
- AP1B1 (119055132): AP-1 complex subunit beta-1 [K12392]
- AP1M1 (119046776): AP-1 complex subunit mu [K12393]
- AP1M2 (119055689): AP-1 complex subunit mu [K12393]
- AP1S1 (119044723): AP-1 complex subunit sigma 1/2 [K12394]
- AP1S2 (119058324): AP-1 complex subunit sigma 1/2 [K12394]
- AP1S3 (119044727): AP-1 complex subunit sigma-3 [K12395]
- AP3D1 (119043791): AP-3 complex subunit delta [K12396]
- AP3B1 (119048146): AP-3 complex subunit beta [K12397]
- AP3B2 (119055400): AP-3 complex subunit beta [K12397]
- AP3M1 (119038144): AP-3 complex subunit mu [K12398]
- AP3M2 (119047142): AP-3 complex subunit mu [K12398]
- AP3S1 (119046661): AP-3 complex subunit sigma [K12399]
- AP3S2 (119049094): AP-3 complex subunit sigma [K12399]
- AP4E1 (119057626): AP-4 complex subunit epsilon-1 [K12400]
- AP4B1 (119054519): AP-4 complex subunit beta-1 [K12401]
- AP4M1 (119041569): AP-4 complex subunit mu-1 [K12402]
- AP4S1 (119061160): AP-4 complex subunit sigma-1 [K12403]
- GGA2 (119045679): ADP-ribosylation factor-binding protein GGA [K12404]
- GGA3 (119058678): ADP-ribosylation factor-binding protein GGA [K12404]
- GGA1 (119060297): ADP-ribosylation factor-binding protein GGA [K12404]
- CTSA (119063319): cathepsin A (carboxypeptidase C) [K13289; EC 3.4.16.5]
- NPC2 (119036400): NPC intracellular cholesterol transporter 2 isoform X1 [K13443]
- SUMF1 (119036615): formylglycine-generating enzyme [K13444; EC 1.8.3.7]
- TPCN2 (119041892): two pore channel protein 2 isoform X2 [K14077]
- SLC36A1 (119057954): proton-coupled amino acid transporter 1 isoform X1 [K14209]
- SLC36A2 (119057960): proton-coupled amino acid transporter 2 [K14209]
- SLC36A3 (119057974): proton-coupled amino acid transporter 3 [K14209]
- SLC36A4 (119058936): proton-coupled amino acid transporter 4 isoform X1 [K14209]
- ACP5 (119038876): tartrate-resistant acid phosphatase type 5 isoform X1 [K14379; EC 3.1.3.2]
- ACP2 (119064435): lysosomal acid phosphatase [K14410; EC 3.1.3.2]
- SLC15A3 (119043704): solute carrier family 15 member 3 [K14638]
- SLC15A4 (119060689): solute carrier family 15 member 4 [K14638]
- SLC38A9 (119049180): sodium-coupled neutral amino acid transporter 9 isoform X1 [K14995]
- SLC29A3 (119038117): equilibrative nucleoside transporter 3 isoform X1 [K15014]
- SLC29A2 (119041890): equilibrative nucleoside transporter 2 isoform X1 [K15014]
- SLC29A1 (119047201): equilibrative nucleoside transporter 1 isoform X1 [K15014]
- TFEB (119056576): transcription factor EB [K15590]
- AKT1S1 (119050615): proline-rich AKT1 substrate 1 isoform X1 [K16184]
- 119059915: proline-rich AKT1 substrate 1 [K16184]
- 119037688: ras-related GTP-binding protein A-like [K16185]
- 119038803: GTP-binding protein GTR1-like [K16185]
- RRAGA (119039585): ras-related GTP-binding protein A [K16185]
- RRAGB (119055493): ras-related GTP-binding protein B isoform X1 [K16185]
- RRAGD (119038678): ras-related GTP-binding protein D isoform X1 [K16186]
- RRAGC (119052279): ras-related GTP-binding protein C [K16186]
- LAMTOR5 (119054584): ragulator complex protein LAMTOR5 [K16344]
- BLOC1S2 (119064554): biogenesis of lysosome-related organelles complex 1 subunit 2 isoform X1 [K16750]
- TPCN1 (119040439): two pore channel protein 1 isoform X1 [K16896]
- VPS26A (119038119): vacuolar protein sorting-associated protein 26A/B [K18466]
- VPS26B (119044058): vacuolar protein sorting-associated protein 26A/B [K18466]
- VPS29 (119048911): vacuolar protein sorting-associated protein 29 [K18467]
- VPS35 (119049062): vacuolar protein sorting-associated protein 35 [K18468]
- AP5B1 (119041912): AP-5 complex subunit beta-1 [K19022]
- AP5M1 (119045048): AP-5 complex subunit mu-1 isoform X1 [K19023]
- AP5S1 (119051205): AP-5 complex subunit sigma-1 isoform X1 [K19024]
- AP5Z1 (119043803): AP-5 complex subunit zeta-1 [K19025]
- SPG11 (119054141): spatacsin [K19026]
- ZFYVE26 (119034786): zinc finger FYVE domain-containing protein 26 isoform X1 [K19027]
- LITAF (119053567): lipopolysaccharide-induced tumor necrosis factor-alpha factor [K19363]
- VPS13A (119052103): vacuolar protein sorting-associated protein 13A/C [K19525]
- VPS13C (119053468): vacuolar protein sorting-associated protein 13A/C [K19525]
- SNAPIN (119061790): SNARE-associated protein Snapin [K20002]
- OSBPL1A (119040974): oxysterol-binding protein-related protein 1/2 [K20174]
- OSBPL2 (119055342): oxysterol-binding protein-related protein 1/2 [K20174]
- VPS11 (119050784): vacuolar protein sorting-associated protein 11 homolog isoform X1 [K20179]
- VPS16 (119046241): vacuolar protein sorting-associated protein 16 homolog isoform X1 [K20180]
- VPS18 (119061297): vacuolar protein sorting-associated protein 18 homolog isoform X1 [K20181]
- VPS33A (119060777): vacuolar protein sorting-associated protein 33A [K20182]
- VPS39 (119061222): vam6/Vps39-like protein isoform X1 [K20183]
- VPS41 (119040136): vacuolar protein sorting-associated protein 41 homolog [K20184]
- 119040915: vacuolar protein sorting-associated protein 41 homolog [K20184]
- BLOC1S1 (119048532): biogenesis of lysosome-related organelles complex 1 subunit 1 [K20185]
- BLOC1S5 (119046620): biogenesis of lysosome-related organelles complex 1 subunit 5 [K20187]
- BLOC1S6 (119057629): biogenesis of lysosome-related organelles complex 1 subunit 6 [K20188]
- DTNBP1 (119051256): dysbindin [K20189]
- LAMTOR1 (119042144): ragulator complex protein LAMTOR1 [K20397]
- LAMTOR2 (119039808): ragulator complex protein LAMTOR2 [K20398]
- LAMTOR4 (119041592): ragulator complex protein LAMTOR4 [K20399]
- DEPTOR (119064752): DEP domain-containing mTOR-interacting protein [K20402]
- TTI1 (119063339): TELO2-interacting protein 1 homolog isoform X1 [K20403]
- OSBP (119049840): oxysterol-binding protein 1 [K20456]
- OSBPL3 (119035265): oxysterol-binding protein-related protein 3/6/7 [K20463]
- OSBPL6 (119037778): oxysterol-binding protein-related protein 3/6/7 [K20463]
- OSBPL7 (119052646): oxysterol-binding protein-related protein 3/6/7 [K20463]
- OSBPL5 (119041893): oxysterol-binding protein-related protein 5 isoform X1 [K20464]
- KXD1 (119046847): KxDL motif-containing protein 1 [K20818]
- BORCS5 (119042798): BLOC-1 related complex subunit 5 [K20819]
- BORCS6 (119063582): BLOC-1 related complex subunit 6 [K20820]
- BORCS7 (119059648): BLOC-1 related complex subunit 7 [K20821]
- BORCS8 (119040515): BLOC-1 related complex subunit 8 [K20822]
- SLC11A2 (119042978): natural resistance-associated macrophage protein 2 isoform X1 [K21398]
- FIG4 (119059405): phosphatidylinositol 3,5-bisphosphate 5-phosphatase [K22913; EC 3.1.3.-]
- 119042696: putative pleckstrin homology domain-containing family M member 1P [K23282]
- PLEKHM1 (119061557): pleckstrin homology domain-containing family M member 1 [K23282]
- OSTM1 (119059402): osteopetrosis-associated transmembrane protein 1 (chloride channel 7 beta subunit) [K23863]
- DMXL2 (119047590): rabconnectin-3a [K24155]
- DMXL1 (119061100): rabconnectin-3a [K24155]
- ROGDI (119047998): protein rogdi [K24628]
- WDR7 (119054129): rabconnectin-3b [K24738]
- TMEM175 (119035563): endosomal/lysosomal proton channel TMEM175 isoform X1 [K24915]
- NCOA7 (119044994): nuclear receptor coactivator 7 [K25442]
- LYSET (119037983): lysosomal enzyme trafficking factor [K26747]
- GPR155 (119057205): integral membrane protein GPR155 [K28455]

This pathway is Lysosome - Artibeus jamaicensis (Jamaican fruit-eating bat).
KEGG pathway ajm04142
Class: Cellular Processes > Transport and catabolism

Lysosomes are membrane-delimited organelles in animal cells serving as the cell's main digestive compartment to which all sorts of macromolecules are delivered for degradation. They contain more than 40 hydrolases in an acidic environment (pH of about 5). After synthesis in the ER, lysosomal enzymes are decorated with mannose-6-phosphate residues, which are recognized by mannose-6-phosphate receptors in the trans-Golgi network. They are packaged into clathrin-coated vesicles and are transported to late endosomes. Substances for digestion are acquired by the lysosomes via a series of processes including endocytosis, phagocytosis, and autophagy.
